One subsystem of AGORA2 Paenibacillus senegalensis JC66, a genome-scale metabolic model of Paenibacillus senegalensis JC66, version 2.01: 14 reactions and 9 genes.
Reactions are grouped by the subsystem they have in other AGORA2 strains.

- Glyceraldehyde 3-phosphate + H+ + Pyruvate -> CO2 + 1-deoxy-D-xylulose 5-phosphate in the cytoplasm. 1-deoxy-D-xylulose 5-phosphate synthase (EC 4.1.3.37), encoded by PSHG_RS14605. MetaNetX MNXR55306.
- 1-deoxy-D-xylulose 5-phosphate + H+ + NADPH <-> 2-C-methyl-D-erythritol 4-phosphate + NADP+ in the cytoplasm. 1-deoxy-D-xylulose reductoisomerase, reversible (EC 1.1.1.267), encoded by PSHG_RS03405. MetaNetX MNXR1818.
- 2-C-methyl-D-erythritol 4-phosphate + CTP + H+ -> 4-(cytidine 5-diphospho)-2-C-methyl-D-erythritol + Diphosphate in the cytoplasm. 2-C-methyl-D-erythritol 4-phosphate cytidylyltransferase (EC 2.7.7.60), encoded by PSHG_RS25060. MetaNetX MNXR69431.
- 4-(cytidine 5-diphospho)-2-C-methyl-D-erythritol + ATP -> 2-phospho-4-(cytidine 5-diphospho)-2-C-methyl-D-erythritol + ADP + H+ in the cytoplasm. 4-(cytidine 5-diphospho)-2-C-methyl-D-erythritol kinase (EC 2.7.1.148), encoded by PSHG_RS24895. MetaNetX MNXR1102.
- 2-phospho-4-(cytidine 5-diphospho)-2-C-methyl-D-erythritol -> 2-C-methyl-D-erythritol 2,4-cyclodiphosphate + CMP in the cytoplasm. 2-C-methyl-D-erythritol 2,4-cyclodiphosphate synthase (EC 4.6.1.12), encoded by PSHG_RS25065. MetaNetX MNXR3474.
- 2-C-methyl-D-erythritol 2,4-cyclodiphosphate + NADH -> 1-hydroxy-2-methyl-2-(E)-butenyl 4-diphosphate + H2O + NAD+ in the cytoplasm. 2C-methyl-D-erythritol 2,4 cyclodiphosphate dehydratase (EC 1.17.7.1), encoded by PSHG_RS06220. MetaNetX MNXR55700.
- 1-hydroxy-2-methyl-2-(E)-butenyl 4-diphosphate + H+ + NADH -> Dimethylallyl diphosphate + H2O + NAD+ in the cytoplasm. 1-hydroxy-2-methyl-2-(E)-butenyl 4-diphosphate reductase (dmpp) (EC 1.17.1.2), encoded by PSHG_RS09640. MetaNetX MNXR68731.
- 1-hydroxy-2-methyl-2-(E)-butenyl 4-diphosphate + H+ + NADPH <-> Dimethylallyl diphosphate + H2O + NADP+ in the cytoplasm. 4-hydroxy-3-methylbut-2-enyl diphosphate reductase (NADP), reversible (EC 1.17.1.2), encoded by PSHG_RS09640. MetaNetX MNXR71767.
- 1-hydroxy-2-methyl-2-(E)-butenyl 4-diphosphate + H+ + NADH -> H2O + Isopentenyl diphosphate + NAD+ in the cytoplasm. 1-hydroxy-2-methyl-2-(E)-butenyl 4-diphosphate reductase (ipdp) (EC 1.17.1.2), encoded by PSHG_RS09640. MetaNetX MNXR55660.
- 2-trans,6-trans,10-trans-geranylgeranyl diphosphate(3-) + Isopentenyl diphosphate -> all-trans-Pentaprenyl diphosphate + Diphosphate in the cytoplasm. geranylgeranyltranstransferase (EC 2.5.1.81), encoded by PSHG_RS14125 or PSHG_RS14150. MetaNetX MNXR71442.
- Isopentenyl diphosphate + all-trans-Pentaprenyl diphosphate -> all-trans-Hexaprenyl diphosphate + Diphosphate in the cytoplasm. trans-pentaprenyltranstransferase (EC 2.5.1.90), encoded by PSHG_RS14125 or PSHG_RS14150. MetaNetX MNXR74519.
- all-trans-Hexaprenyl diphosphate + Isopentenyl diphosphate -> all-trans-Heptaprenyl diphosphate + Diphosphate in the cytoplasm. trans-hexaprenyltranstransferase (EC 2.5.1.30), encoded by PSHG_RS14150 and PSHG_RS14125. MetaNetX MNXR69238.
- all-trans-Heptaprenyl diphosphate + Isopentenyl diphosphate -> all-trans-Octaprenyl diphosphate + Diphosphate in the cytoplasm. all-trans-Heptaprenyltransferase (EC 2.5.1.90), no gene assigned. MetaNetX MNXR74518.
- 1-hydroxy-2-methyl-2-(E)-butenyl 4-diphosphate + H+ + NADPH -> H2O + Isopentenyl diphosphate + NADP+ in the cytoplasm. isopentenyl-diphosphateNAD(P)+ oxidoreductase (EC 1.17.1.2), encoded by PSHG_RS09640. MetaNetX MNXR57060.

Genes: PSHG_RS24895, PSHG_RS09640, PSHG_RS03405, PSHG_RS14605, PSHG_RS14125, PSHG_RS14150, PSHG_RS06220, PSHG_RS25065, PSHG_RS25060

Subsystem: Terpenoid backbone biosynthesis